5-phospho-alpha-D-ribose 1-diphosphate biosynthesis in Anaeromicrobium sediminis

Class: Metabolic intermediate biosynthesis. Proteins placed by automatic annotation (unreviewed entries).

Sub-pathway: 5-phospho-alpha-D-ribose 1-diphosphate from D-ribose 5-phosphate (route I)
Step 1 of 1: ribose-phosphate diphosphokinase (EC 2.7.6.1). Genes: prs (CCE28_18440, A0A267ME17)
  D-ribose 5-phosphate + ATP = 5-phospho-alpha-D-ribose 1-diphosphate + AMP + H(+) [RHEA:15609]

Not placed at a step:
Member: phosphopentomutase (EC 5.4.2.7). Genes: deoB (CCE28_01875, A0A267MRM3)
  2-deoxy-alpha-D-ribose 1-phosphate = 2-deoxy-D-ribose 5-phosphate [RHEA:27658]
  alpha-D-ribose 1-phosphate = D-ribose 5-phosphate [RHEA:18793]
